XMP biosynthesis via de novo pathway in Tessaracoccus oleiagri

Class: Purine metabolism. Proteins placed by automatic annotation (unreviewed entries).

Sub-pathway: XMP from IMP
Step 1 of 1: IMP dehydrogenase (EC 1.1.1.205). Genes: guaB (SAMN04488242_1346, A0A1G9JMT1)
  IMP + NAD(+) + H2O = XMP + NADH + H(+) [RHEA:11708]
